Organism: Exobacillus caeni. Proteins placed by automatic annotation (unreviewed entries).

Sub-pathway: adenosylcobalamin from cob(II)yrinate a,c-diamide
Step 2 of 7: corrinoid adenosyltransferase (EC 2.5.1.17). Genes: FCL54_18700 (A0A5R9F2F8)
  2 cob(II)yrinate a,c diamide + reduced [electron-transfer flavoprotein] + 2 ATP = 2 adenosylcob(III)yrinate a,c-diamide + 2 triphosphate + oxidized [electron-transfer flavoprotein] + 3 H(+) [RHEA:11528]
  2 cob(II)alamin + reduced [electron-transfer flavoprotein] + 2 ATP = 2 adenosylcob(III)alamin + 2 triphosphate + oxidized [electron-transfer flavoprotein] + 3 H(+) [RHEA:28671]

Pathway: adenosylcobalamin biosynthesis (cofactor biosynthesis) in Exobacillus caeni.
